guanosine deoxyribonucleotides de novo biosynthesis I

Organism: Cajanus Cajan
Source: PigeonpeaCyc enzyme list, placed on PMN pathways by enzyme name (computationally predicted pathway/genome database)

Steps:
1. GDP + a reduced thioredoxin => dGDP + an oxidized thioredoxin + H2O (EC 1.17.4.1; GDPREDUCT-RXN)
   enzyme: ribonucleoside-diphosphate reductase, encoded by CAJAN_47923.1, CAJAN_08323.1, CAJAN_04645.1, CAJAN_35728.1, CAJAN_23478.1, CAJAN_04364.1
2. ATP + dGDP => ADP + dGTP (EC 2.7.4.6; DGDPKIN-RXN)
   no enzyme is linked to this step in the database

Genes (6): CAJAN_47923.1, CAJAN_08323.1, CAJAN_04645.1, CAJAN_35728.1, CAJAN_23478.1, CAJAN_04364.1

Identifier: PWY-7226
Pathway class: Guanosine Deoxyribonucleotide De Novo Biosynthesis
Part of: superpathway of purine nucleotides de novo biosynthesis I; superpathway of guanosine nucleotides de novo biosynthesis I
Linked pathways: GDP -> guanosine ribonucleotides de novo biosynthesis
Evidence in the reference record: experimental

Summary (from the reference record of this pathway):
Once the ribonucleoside GDP is formed (see guanosine ribonucleotides de novo biosynthesis), it can be reduced to the deoxy form dGDP by the enzyme ribonucleoside diphosphate reductase. This enzyme can only accept ribonucleoside diphosphates, and are inacative with the mono- or triphosphate forms. dGDP is phosphorylated to the DNA precursor dGTP by the broad-substrate range nucleoside diphosphate kinase. This pathway is universal, and is found in archaea, bacteria, plants, fungi and animals.
